L-phenylalanine degradation in Paraburkholderia largidicola

Class: Amino-acid degradation. Proteins placed by automatic annotation (unreviewed entries).

Sub-pathway: acetoacetate and fumarate from L-phenylalanine
Step 1 of 6: phenylalanine 4-monooxygenase (EC 1.14.16.1). Genes: phhA (PPGU16_32470, A0A7I8BQ10)
  (6R)-L-erythro-5,6,7,8-tetrahydrobiopterin + L-phenylalanine + O2 = (4aS,6R)-4a-hydroxy-L-erythro-5,6,7,8-tetrahydrobiopterin + L-tyrosine [RHEA:20273]
Step 4 of 6: homogentisate 1,2-dioxygenase (EC 1.13.11.5). Genes: hmgA (PPGU16_25690, A0A7I8BLI0)
  homogentisate + O2 = 4-maleylacetoacetate + H(+) [RHEA:15449]

Not placed at a step:
Other members. Genes: fahA_1 (PPGU16_25680, A0A7I8BMS2), fahA_2 (PPGU16_61520, A0A7I8BXC3), fahA_3 (PPGU16_64610, A0A7I8BXK9)
